Organism: Mus musculus (translated from human by orthology)

Regulation collected from pathway and interaction resources:
Egfr (Epidermal growth factor receptor) acts on [this gene product] [BioGRID, HINT, HPRD, IntAct, Lit-BM-17, PhosphoPoint; PMID 12919676, 24658140, 25402006, 31980649]
Ar (Androgen receptor) regulates transcription of [this gene product] [HTRIdb; PMID 20610535]
Foxp3 (Forkhead box protein P3) regulates transcription of [this gene product] [HTRIdb; PMID 20554955]
Binding partners, no direction known: Get1 [HINT, HuRI; PMID 32910895]; Get3 [HINT, HuRI, IntAct; PMID 32910895, 33961781, 32296183]; Ier3 [Lit-BM-17, SPIKE; PMID 15451437]; Kcna2 [HINT, HuRI, IntAct; PMID 33961781, 25416956]; Rnf122 [BioGRID, Lit-BM-17; PMID 20553626]; Tnfrsf13b [HINT, HPRD, InnateDB, Lit-BM-17; PMID 20676093, 9311921, 10880535]

Target: Camlg
Identifier: P49070
Protein name: Guided entry of tail-anchored proteins factor CAMLG